# Solute transport > channels > fluoride anion export channel (FEX)

Organism: Digitaria exilis
Source: MapMan bin assignment (PLAZA 5.0)

Genes assigned to this bin (3):
- Dexi2A01G0013840
- Dexi9A01G0028520
- Dexi9B01G0027400

Identifier: 24.3.16
Parent bin: Solute transport > channels
